FMN biosynthesis in Halalkalibacter okhensis

Class: Cofactor biosynthesis. Proteins placed by automatic annotation (unreviewed entries).

Sub-pathway: FMN from riboflavin (ATP route)
Step 1 of 1: riboflavin kinase (EC 2.7.1.26); FAD synthase (EC 2.7.7.2). Genes: LQ50_12910 (A0A0B0II35)
  riboflavin + ATP = FMN + ADP + H(+) [RHEA:14357]
  FMN + ATP + H(+) = FAD + diphosphate [RHEA:17237]
